A KEGG organism pathway
Organism: Candidatus Mycobacterium methanotrophicum (Prokaryotes > Bacteria > Actinomycetota > Mycobacterium)
Projected from a reference pathway through KEGG orthologs, so not all of it need apply to this organism.
Only part of this genome's gene assignments is listed here.

## Reaction sequence 1 (genes listed for only part of it)
1. Very-long-chain acyl-CoA => Very-long-chain alpha-carboxyacyl-CoA. Reaction R13256.
2. New starting compound: Meromycolic acid => Meromycoloyl-[acp Pks13]. ATP + Meromycolic acid + Acyl-carrier protein <=> AMP + Diphosphate + Meromycoloyl-[acp Pks13] (R13274, EC 6.2.1.-). Catalysed by fatty acyl-AMP ligase FadD32: fadD32 (M5I08_00525).
3. Meromycoloyl-[acp Pks13] + Very-long-chain alpha-carboxyacyl-CoA + alpha,alpha-Trehalose => Trehalose mycolic-beta-ketoester. Meromycoloyl-[acp] + Very-long-chain alpha-carboxyacyl-CoA + alpha,alpha-Trehalose <=> Trehalose mycolic-beta-ketoester + CoA + CO2 + Acyl-carrier protein (R13275). Catalysed by polyketide synthase 13: pks13 (M5I08_00530).
4. Trehalose mycolic-beta-ketoester => Trehalose monomycolate. Trehalose monomycolate + NADP+ <=> Trehalose mycolic-beta-ketoester + NADPH + H+ (R13276). Catalysed by mycolic acid reductase: cmrA (M5I08_10905).
5. Trehalose monomycolate => Trehalose dimycolate. 2 Trehalose monomycolate <=> alpha,alpha-Trehalose + Trehalose dimycolate (R13277, EC 2.3.1.122). Catalysed by diacylglycerol O-acyltransferase / trehalose O-mycolyltransferase / mycolyltransferase Ag85: M5I08_16305, M5I08_19440.
6. From the product of step 4: Trehalose monomycolate => mAGP. Trehalose monomycolate + AGP <=> alpha,alpha-Trehalose + mAGP (R13278, EC 2.3.1.-). Catalysed by diacylglycerol O-acyltransferase / trehalose O-mycolyltransferase / mycolyltransferase Ag85: M5I08_16305, M5I08_19440.
7. From the product of step 4: Trehalose monomycolate + D-Glucose => Glucose monomycolate. Trehalose monomycolate + D-Glucose <=> alpha,alpha-Trehalose + Glucose monomycolate (R13280, EC 2.3.1.-). Catalysed by diacylglycerol O-acyltransferase / trehalose O-mycolyltransferase / mycolyltransferase Ag85: M5I08_16305, M5I08_19440.

## Further reactions
  Acetyl-CoA => Malonyl-CoA. ATP + Acetyl-CoA + HCO3- <=> ADP + Orthophosphate + Malonyl-CoA (R00742, EC 6.4.1.2). Catalysed by acetyl-CoA/propionyl-CoA carboxylase carboxyl transferase subunit: M5I08_12035.
  Malonyl-CoA + Acyl-carrier protein => Malonyl-[acyl-carrier protein]. Malonyl-CoA + Acyl-carrier protein <=> CoA + Malonyl-[acyl-carrier protein] (R01626, EC 2.3.1.-). Catalysed by fatty acid synthase, bacteria type: M5I08_10805.
  Long-chain acyl-[acyl-carrier protein] + Malonyl-[acyl-carrier protein] => Long-chain 3-oxoacyl-[acyl-carrier protein]. Long-chain acyl-[acyl-carrier protein] + Malonyl-[acyl-carrier protein] <=> Long-chain 3-oxoacyl-[acyl-carrier protein] + CO2 + Acyl-carrier protein (R13258, EC 2.3.1.293). Catalysed by meromycolic acid 3-oxoacyl-[acyl-carrier protein] synthase I: kasA (M5I08_12045).
  Long-chain (3R)-3-hydroxyacyl-[acyl-carrier protein] => Long-chain trans-2-enoyl-[acyl-carrier protein]. Long-chain (3R)-3-hydroxyacyl-[acyl-carrier protein] <=> Long-chain trans-2-enoyl-[acyl-carrier protein] + H2O (R13260, EC 4.2.1.-). Catalysed by meromycolic acid (3R)-3-hydroxyacyl-[acyl-carrier protein] dehydratase HadA: hadA (M5I08_03270); meromycolic acid (3R)-3-hydroxyacyl-[acyl-carrier protein] dehydratase HadB: hadB (M5I08_03275).
  Long-chain trans-2-enoyl-[acyl-carrier protein] => Long-chain acyl-[acyl-carrier protein]. Long-chain acyl-[acyl-carrier protein] + NAD+ <=> Long-chain trans-2-enoyl-[acyl-carrier protein] + NADH + H+ (R13261, EC 1.3.1.118). Catalysed by meromycolic acid enoyl-[acyl-carrier protein] reductase: inhA (M5I08_12745).
  Very-long-chain acyl-[acyl-carrier protein] + Malonyl-[acyl-carrier protein] => Very-long-chain 3-oxoacyl-[acyl-carrier protein]. Very-long-chain acyl-[acyl-carrier protein] + Malonyl-[acyl-carrier protein] <=> Very-long-chain 3-oxoacyl-[acyl-carrier protein] + CO2 + Acyl-carrier protein (R13262, EC 2.3.1.293). Catalysed by meromycolic acid 3-oxoacyl-[acyl-carrier protein] synthase I: kasA.
  Very-long-chain 3-oxoacyl-[acyl-carrier protein] => Very-long-chain (3R)-3-hydroxyacyl-[acyl-carrier protein]. Very-long-chain (3R)-3-hydroxyacyl-[acyl-carrier protein] + NADP+ <=> Very-long-chain 3-oxoacyl-[acyl-carrier protein] + NADPH + H+ (R13263, EC 1.1.1.-). Catalysed by meromycolic acid 3-oxoacyl-[acyl-carrier protein] reductase: fabG1 (M5I08_12740).
  Very-long-chain (3R)-3-hydroxyacyl-[acyl-carrier protein] => Very-long-chain trans-2-enoyl-[acyl-carrier protein]. Very-long-chain (3R)-3-hydroxyacyl-[acyl-carrier protein] <=> Very-long-chain trans-2-enoyl-[acyl-carrier protein] + H2O (R13264, EC 4.2.1.-). Catalysed by meromycolic acid (3R)-3-hydroxyacyl-[acyl-carrier protein] dehydratase HadA: hadA; meromycolic acid (3R)-3-hydroxyacyl-[acyl-carrier protein] dehydratase HadB: hadB.
  Very-long-chain trans-2-enoyl-[acyl-carrier protein] => Very-long-chain acyl-[acyl-carrier protein]. Very-long-chain acyl-[acyl-carrier protein] + NAD+ <=> Very-long-chain trans-2-enoyl-[acyl-carrier protein] + NADH + H+ (R13265, EC 1.3.1.118). Catalysed by meromycolic acid enoyl-[acyl-carrier protein] reductase: inhA.
  Ultra-long-chain mono-unsaturated acyl-[acyl-carrier protein] + Malonyl-[acyl-carrier protein] => Ultra-long-chain mono-unsaturated 3-oxo-fatty acyl-[acyl-carrier protein]. Ultra-long-chain mono-unsaturated acyl-[acyl-carrier protein] + Malonyl-[acyl-carrier protein] <=> Ultra-long-chain mono-unsaturated 3-oxo-fatty acyl-[acyl-carrier protein] + CO2 + Acyl-carrier protein (R13266, EC 2.3.1.293). Catalysed by meromycolic acid 3-oxoacyl-[acyl-carrier protein] synthase I: kasA.
  Ultra-long-chain mono-unsaturated 3-oxo-fatty acyl-[acyl-carrier protein] => Ultra-long-chain mono-unsaturated (3R)-3-hydroxyacyl-[acyl-carrier protein]. Ultra-long-chain mono-unsaturated (3R)-3-hydroxyacyl-[acyl-carrier protein] + NADP+ <=> Ultra-long-chain mono-unsaturated 3-oxo-fatty acyl-[acyl-carrier protein] + NADPH + H+ (R13267, EC 1.1.1.-). Catalysed by meromycolic acid 3-oxoacyl-[acyl-carrier protein] reductase: fabG1.
  Ultra-long-chain mono-unsaturated (3R)-3-hydroxyacyl-[acyl-carrier protein] => Ultra-long-chain mono-unsaturated trans-2-enoyl-[acyl-carrier protein]. Ultra-long-chain mono-unsaturated (3R)-3-hydroxyacyl-[acyl-carrier protein] <=> Ultra-long-chain mono-unsaturated trans-2-enoyl-[acyl-carrier protein] + H2O (R13268, EC 4.2.1.-). Catalysed by meromycolic acid (3R)-3-hydroxyacyl-[acyl-carrier protein] dehydratase HadA: hadA; meromycolic acid (3R)-3-hydroxyacyl-[acyl-carrier protein] dehydratase HadB: hadB.
  Ultra-long-chain mono-unsaturated trans-2-enoyl-[acyl-carrier protein] => Ultra-long-chain mono-unsaturated acyl-[acyl-carrier protein]. Ultra-long-chain mono-unsaturated acyl-[acyl-carrier protein] + NAD+ <=> Ultra-long-chain mono-unsaturated trans-2-enoyl-[acyl-carrier protein] + NADH + H+ (R13269, EC 1.3.1.118). Catalysed by meromycolic acid enoyl-[acyl-carrier protein] reductase: inhA.
  Ultra-long-chain di-unsaturated 3-oxo-fatty acyl-[acyl-carrier protein] => Ultra-long-chain di-unsaturated (3R)-3-hydroxyacyl-[acyl-carrier protein]. Ultra-long-chain di-unsaturated (3R)-3-hydroxyacyl-[acyl-carrier protein] + NADP+ <=> Ultra-long-chain di-unsaturated 3-oxo-fatty acyl-[acyl-carrier protein] + NADPH + H+ (R13271, EC 1.1.1.-). Catalysed by meromycolic acid 3-oxoacyl-[acyl-carrier protein] reductase: fabG1.
  Ultra-long-chain di-unsaturated (3R)-3-hydroxyacyl-[acyl-carrier protein] => Ultra-long-chain di-unsaturated trans-2-enoyl-[acyl-carrier protein]. Ultra-long-chain di-unsaturated (3R)-3-hydroxyacyl-[acyl-carrier protein] <=> Ultra-long-chain di-unsaturated trans-2-enoyl-[acyl-carrier protein] + H2O (R13272, EC 4.2.1.-). Catalysed by meromycolic acid (3R)-3-hydroxyacyl-[acyl-carrier protein] dehydratase HadB: hadB; meromycolic acid (3R)-3-hydroxyacyl-[acyl-carrier protein] dehydratase HadC: hadC (M5I08_03280).
  Ultra-long-chain di-unsaturated trans-2-enoyl-[acyl-carrier protein] => Ultra-long-chain di-unsaturated acyl-[acyl-carrier protein]. Ultra-long-chain di-unsaturated acyl-[acyl-carrier protein] + NAD+ <=> Ultra-long-chain di-unsaturated trans-2-enoyl-[acyl-carrier protein] + NADH + H+ (R13273, EC 1.3.1.118). Catalysed by meromycolic acid enoyl-[acyl-carrier protein] reductase: inhA.

## Other genes on the map
  M5I08_09855: acyl-ACP desaturase [K03921; EC 1.14.19.2, 1.14.19.11, 1.14.19.26]
  M5I08_22180: acyl-ACP desaturase [K03921; EC 1.14.19.2, 1.14.19.11, 1.14.19.26]

This pathway is Mycolic acid biosynthesis - Candidatus Mycobacterium methanotrophicum.
KEGG pathway mmeh00074
Class: Metabolism > Lipid metabolism

## Modules complete in this genome
  Mycolic acid biosynthesis, meromycolic acid + alpha-carboxyacyl-CoA + trehalose => TMM => TDM/mAGP/GMM (M00887)
